Pathway: Glycerophospholipid metabolism - Shigella flexneri NCTC1 (serotype 2a)
KEGG pathway sft00564
Organism: Shigella flexneri NCTC1 (serotype 2a) (Prokaryotes > Bacteria > Enterobacteria > Shigella)
Genes are placed on KEGG's reference pathway by orthology. The organism may not use every step.
Class: Metabolism > Lipid metabolism

Phosphatidylethanolamine (PE) biosynthesis, PA => PS => PE (module M00093, complete in this genome)
1) Phosphatidate => CDP-diacylglycerol. CTP + Phosphatidate <=> Diphosphate + CDP-diacylglycerol (R01799, EC 2.7.7.41). Catalysed by phosphatidate cytidylyltransferase: cdsA (NCTC1_00171), ynbB (NCTC1_01946).
2) CDP-diacylglycerol => Phosphatidylserine. CDP-diacylglycerol + L-Serine <=> CMP + Phosphatidylserine (R01800, EC 2.7.8.8). Catalysed by CDP-diacylglycerol---serine O-phosphatidyltransferase: pssA (NCTC1_02909).
3) Phosphatidylserine => Phosphatidylethanolamine. Phosphatidylserine <=> Phosphatidylethanolamine + CO2 (R02055, EC 4.1.1.65). Catalysed by phosphatidylserine decarboxylase: psd (NCTC1_04689).

Further reactions
- 1,2-Diacyl-sn-glycerol => Phosphatidate. ATP + 1,2-Diacyl-sn-glycerol <=> ADP + Phosphatidate (R02240, EC 2.7.1.107). Catalysed by diacylglycerol kinase (ATP): dgkA (NCTC1_04526).
- Phosphatidylcholine => 1-Acyl-sn-glycero-3-phosphocholine. Phosphatidylcholine + H2O <=> 1-Acyl-sn-glycero-3-phosphocholine + Fatty acid (R01315, EC 3.1.1.4). Catalysed by phospholipase A1/A2: pldA (NCTC1_04216).
- Phosphatidylcholine => 2-Acyl-sn-glycero-3-phosphocholine. Phosphatidylcholine + H2O <=> 2-Acyl-sn-glycero-3-phosphocholine + Fatty acid (R01316, EC 3.1.1.32). Catalysed by phospholipase A1/A2: pldA.
- sn-Glycero-3-phosphocholine => sn-Glycerol 3-phosphate + Choline. sn-Glycero-3-phosphocholine + H2O <=> Choline + sn-Glycerol 3-phosphate (R01030, EC 3.1.4.46). Catalysed by glycerophosphoryl diester phosphodiesterase: ugpQ (NCTC1_03748), glpQ (NCTC1_02554).
- sn-Glycerol 3-phosphate <=> Glycerone phosphate. sn-Glycerol 3-phosphate + NAD+ <=> Glycerone phosphate + NADH + H+ (R00842, EC 1.1.1.94). Catalysed by glycerol-3-phosphate dehydrogenase (NAD(P)+): gpsA (NCTC1_03943).
- 1-Acyl-sn-glycerol 3-phosphate => Phosphatidate. Phosphatidate + CoA <=> 1-Acyl-sn-glycerol 3-phosphate + Acyl-CoA (R02241, EC 2.3.1.51). Catalysed by 1-acyl-sn-glycerol-3-phosphate acyltransferase: plsC (NCTC1_03315).
- sn-Glycerol 3-phosphate <=> Glycerone phosphate. sn-Glycerol 3-phosphate + NADP+ <=> Glycerone phosphate + NADPH + H+ (R00844, EC 1.1.1.94). Catalysed by glycerol-3-phosphate dehydrogenase (NAD(P)+): gpsA.
- sn-Glycerol 3-phosphate <=> Glycerone phosphate. sn-Glycerol 3-phosphate + FAD <=> Glycerone phosphate + FADH2 (R00848, EC 1.1.5.3). Catalysed by glycerol-3-phosphate dehydrogenase: glpD (NCTC1_03729), glpA (NCTC1_02556); glycerol-3-phosphate dehydrogenase subunit B: glpB (NCTC1_02557); glycerol-3-phosphate dehydrogenase subunit C: glpC_1 (NCTC1_02558).
- sn-Glycerol 3-phosphate => 1-Acyl-sn-glycerol 3-phosphate. sn-Glycerol 3-phosphate + Acyl-CoA <=> 1-Acyl-sn-glycerol 3-phosphate + CoA (R00851, EC 2.3.1.15). Catalysed by glycerol-3-phosphate O-acyltransferase: plsB (NCTC1_04527).
- sn-Glycerol 3-phosphate => 1-Acyl-sn-glycerol 3-phosphate. Acyl phosphate + sn-Glycerol 3-phosphate <=> 1-Acyl-sn-glycerol 3-phosphate + Orthophosphate (R12241, EC 2.3.1.275). Catalysed by acyl phosphate:glycerol-3-phosphate acyltransferase: plsY (NCTC1_03357).
- Phosphatidylserine => 2-Acyl-sn-glycero-3-phosphoserine. Phosphatidylserine + H2O <=> 2-Acyl-sn-glycero-3-phosphoserine + Fatty acid (R04034, EC 3.1.1.32). Catalysed by phospholipase A1/A2: pldA.
- Ethanolamine <=> Acetaldehyde. Ethanolamine <=> Acetaldehyde + Ammonia (R00749, EC 4.3.1.7). Catalysed by ethanolamine utilization protein EutA: eutQ (NCTC1_02751).
- Phosphatidylethanolamine => 1-Acyl-sn-glycero-3-phosphoethanolamine. Phosphatidylethanolamine + H2O <=> 1-Acyl-sn-glycero-3-phosphoethanolamine + Fatty acid (R02053, EC 3.1.1.4). Catalysed by phospholipase A1/A2: pldA.
- sn-Glycero-3-phosphoethanolamine => Ethanolamine + sn-Glycerol 3-phosphate. sn-Glycero-3-phosphoethanolamine + H2O <=> Ethanolamine + sn-Glycerol 3-phosphate (R01470, EC 3.1.4.46). Catalysed by glycerophosphoryl diester phosphodiesterase: ugpQ, glpQ.
- Phosphatidylethanolamine => 2-Acyl-sn-glycero-3-phosphoethanolamine. Phosphatidylethanolamine + H2O <=> 2-Acyl-sn-glycero-3-phosphoethanolamine + Fatty acid (R02054, EC 3.1.1.32). Catalysed by phospholipase A1/A2: pldA.
- 2-Acyl-sn-glycero-3-phosphoethanolamine => Phosphatidylethanolamine. Acyl-[acyl-carrier protein] + 2-Acyl-sn-glycero-3-phosphoethanolamine <=> Acyl-carrier protein + Phosphatidylethanolamine (R04864, EC 2.3.1.40). Catalysed by acyl-[acyl-carrier-protein]-phospholipid O-acyltransferase / long-chain-fatty-acid--[acyl-carrier-protein] ligase: aas (NCTC1_03132).
- CDP-diacylglycerol => Phosphatidate. CDP-diacylglycerol + H2O <=> CMP + Phosphatidate (R01797, EC 3.6.1.26). Catalysed by CDP-diacylglycerol pyrophosphatase: cdh (NCTC1_04326).
- CDP-diacylglycerol => Phosphatidylglycerophosphate. CDP-diacylglycerol + sn-Glycerol 3-phosphate <=> CMP + Phosphatidylglycerophosphate (R01801, EC 2.7.8.5). Catalysed by CDP-diacylglycerol---glycerol-3-phosphate 3-phosphatidyltransferase: pgsA (NCTC1_02126).
- Phosphatidylglycerophosphate => Phosphatidylglycerol. Phosphatidylglycerophosphate + H2O <=> Phosphatidylglycerol + Orthophosphate (R02029, EC 3.1.3.27). Catalysed by phosphatidylglycerophosphatase A: pgpA (NCTC1_00365); phosphatidylglycerophosphatase B: pgpB (NCTC1_01355); phosphatidylglycerophosphatase C: yfhB (NCTC1_02868).
- Phosphatidylglycerol => Cardiolipin. 2 Phosphatidylglycerol <=> Cardiolipin + Glycerol (R07390, EC 2.7.8.-). Catalysed by cardiolipin synthase A/B: cls (NCTC1_01321), ybhO (NCTC1_00746).
- Phosphatidylglycerol => Cardiolipin. Phosphatidylglycerol + Phosphatidylethanolamine <=> Cardiolipin + Ethanolamine (R11062, EC 2.7.8.-). Catalysed by cardiolipin synthase C: ymdC (NCTC1_01086).

Other genes on the map
- pldB (NCTC1_04220): lysophospholipase L2,lysophospholipase L2,Esterase/lipase,alpha/beta hydrolase fold [K01048; EC 3.1.1.5]

Modules complete in this genome
- Phosphatidylethanolamine (PE) biosynthesis, PA => PS => PE (M00093)
